# Butanoate metabolism - Paroceanicella profunda
KEGG pathway ppru00650
Organism: Paroceanicella profunda (Prokaryotes > Bacteria > Alphaproteobacteria > Paroceanicella)
Projected from a reference pathway through KEGG orthologs, so not all of it need apply to this organism.
Class: Metabolism > Carbohydrate metabolism

GABA (gamma-Aminobutyrate) shunt (module M00027, partly present):
Step 1: L-Glutamate => 4-Aminobutanoate. Reaction R00261. No gene is listed for this step.
Step 2: 4-Aminobutanoate <=> Succinate semialdehyde. 4-Aminobutanoate + Pyruvate <=> Succinate semialdehyde + L-Alanine (R10178, EC 2.6.1.96). Catalysed by 4-aminobutyrate---pyruvate transaminase: FDP22_08670, FDP22_11040.
Step 3: Succinate semialdehyde => Succinate. Succinate semialdehyde + NAD+ + H2O <=> Succinate + NADH + H+ (R00713, EC 1.2.1.16). Catalysed by succinate-semialdehyde dehydrogenase / glutarate-semialdehyde dehydrogenase: FDP22_03255. Alternatively: Succinate semialdehyde + NADP+ + H2O <=> Succinate + NADPH + H+ (R00714, EC 1.2.1.16, 1.2.1.79). Catalysed by succinate-semialdehyde dehydrogenase / glutarate-semialdehyde dehydrogenase: FDP22_03255.

Ketone body biosynthesis, acetyl-CoA => acetoacetate/3-hydroxybutyrate/acetone (module M00088, partly present):
Step 1: Acetyl-CoA <=> Acetoacetyl-CoA. 2 Acetyl-CoA <=> CoA + Acetoacetyl-CoA (R00238, EC 2.3.1.9). Catalysed by acetyl-CoA C-acetyltransferase: FDP22_10400, FDP22_10990, FDP22_21055, FDP22_24020.
Step 2: Acetoacetyl-CoA + Acetyl-CoA => (S)-3-Hydroxy-3-methylglutaryl-CoA. Reaction R01978. No gene is listed for this step.
Step 3: (S)-3-Hydroxy-3-methylglutaryl-CoA => Acetoacetate + Acetyl-CoA. (S)-3-Hydroxy-3-methylglutaryl-CoA <=> Acetyl-CoA + Acetoacetate (R01360, EC 4.1.3.4). Catalysed by hydroxymethylglutaryl-CoA lyase: FDP22_05715, FDP22_15910, FDP22_21820.
Step 4: Acetoacetate <=> (R)-3-Hydroxybutanoate. (R)-3-Hydroxybutanoate + NAD+ <=> Acetoacetate + NADH + H+ (R01361, EC 1.1.1.30). Catalysed by 3-hydroxybutyrate dehydrogenase: FDP22_04495.
Step 5: From the product of step 3: Acetoacetate => Acetone. Reaction R01366. No gene is listed for this step.

Further reactions:
  Acetoacetate <=> Acetoacetyl-CoA. Succinyl-CoA + Acetoacetate <=> Succinate + Acetoacetyl-CoA (R00410, EC 2.8.3.5). Catalysed by 3-oxoacid CoA-transferase subunit A: FDP22_02950; 3-oxoacid CoA-transferase subunit B: FDP22_02955.
  Methyl acetate => Methanol. Methyl acetate + H2O <=> Acetate + Methanol (R10705, EC 3.1.1.114). Catalysed by methyl acetate hydrolase: FDP22_16755.
  Succinate <=> Fumarate. Quinone + Succinate <=> Hydroquinone + Fumarate (R02164, EC 1.3.5.1). Catalysed by succinate dehydrogenase flavoprotein subunit: FDP22_03670; succinate dehydrogenase iron-sulfur subunit: FDP22_03685; succinate dehydrogenase cytochrome b subunit: sdhC (FDP22_03660); succinate dehydrogenase membrane anchor subunit: sdhD (FDP22_03665).
  (R)-Malate <=> Pyruvate. (R)-Malate + NAD+ <=> Pyruvate + CO2 + NADH + H+ (R00215, EC 1.1.1.83). Catalysed by tartrate dehydrogenase/decarboxylase / D-malate dehydrogenase: FDP22_18105.
  Pyruvate => (S)-2-Acetolactate. (S)-2-Acetolactate + CO2 <=> 2 Pyruvate (R00226, EC 2.2.1.6). Catalysed by acetolactate synthase I/II/III large subunit: FDP22_00960, FDP22_04200, FDP22_04535, FDP22_07345; acetolactate synthase I/III small subunit: ilvN (FDP22_00965).
  Crotonoyl-CoA <=> (S)-3-Hydroxybutanoyl-CoA. (S)-3-Hydroxybutanoyl-CoA <=> Crotonoyl-CoA + H2O (R03026, EC 4.2.1.150, 4.2.1.17). Catalysed by short-chain-enoyl-CoA hydratase: FDP22_18005; 3-hydroxyacyl-CoA dehydrogenase / enoyl-CoA hydratase / 3-hydroxybutyryl-CoA epimerase: FDP22_10985.
  (S)-3-Hydroxybutanoyl-CoA <=> Acetoacetyl-CoA. (S)-3-Hydroxybutanoyl-CoA + NAD+ <=> Acetoacetyl-CoA + NADH + H+ (R01975, EC 1.1.1.35). Catalysed by 3-hydroxyacyl-CoA dehydrogenase / enoyl-CoA hydratase / 3-hydroxybutyryl-CoA epimerase: FDP22_10985; 3-hydroxyacyl-CoA dehydrogenase: FDP22_09235.
  (S)-3-Hydroxybutanoyl-CoA <=> Acetoacetyl-CoA. (S)-3-Hydroxybutanoyl-CoA + NADP+ <=> Acetoacetyl-CoA + NADPH + H+ (R01976, EC 1.1.1.157). Catalysed by 3-hydroxybutyryl-CoA dehydrogenase: FDP22_10655, FDP22_13155, FDP22_18995.
  (S)-3-Hydroxybutanoyl-CoA <=> (R)-3-Hydroxybutanoyl-CoA (R03276, EC 5.1.2.3). Catalysed by 3-hydroxyacyl-CoA dehydrogenase / enoyl-CoA hydratase / 3-hydroxybutyryl-CoA epimerase: FDP22_10985.
  (R)-3-Hydroxybutanoyl-CoA <=> Acetoacetyl-CoA. (R)-3-Hydroxybutanoyl-CoA + NADP+ <=> Acetoacetyl-CoA + NADPH + H+ (R01977, EC 1.1.1.36). Catalysed by acetoacetyl-CoA reductase: FDP22_10395.
  (R)-3-Hydroxybutanoyl-CoA <=> Crotonoyl-CoA. (R)-3-Hydroxybutanoyl-CoA <=> Crotonoyl-CoA + H2O (R03027, EC 4.2.1.55). Catalysed by 3-hydroxybutyryl-CoA dehydratase: FDP22_11095.
  (R)-3-Hydroxybutanoyl-CoA <=> Poly-beta-hydroxybutyrate. n (R)-3-Hydroxybutanoyl-CoA <=> Poly-beta-hydroxybutyrate + n CoA (R04254, EC 2.3.1.304). Catalysed by poly[(R)-3-hydroxyalkanoate] polymerase subunit PhaC: phaC (FDP22_07785), FDP22_10405, FDP22_20360.
  Poly-beta-hydroxybutyrate <=> (R)-3-((R)-3-Hydroxybutanoyloxy)butanoate. Poly-beta-hydroxybutyrate + H2O <=> Poly[(R)-3-hydroxybutanoate]x + (R)-3-((R)-3-Hydroxybutanoyloxy)butanoate (R05118, EC 3.1.1.75). Catalysed by poly(3-hydroxybutyrate) depolymerase: FDP22_08610, phaZ (FDP22_08855).
  4-Hydroxybutanoic acid <=> Succinate semialdehyde. 4-Hydroxybutanoic acid + NAD+ <=> Succinate semialdehyde + NADH + H+ (R01644, EC 1.1.1.61). Catalysed by 4-hydroxybutyrate dehydrogenase: FDP22_20395.
  Maleic acid <=> Fumarate (R01087, EC 5.2.1.1). Catalysed by maleate isomerase: FDP22_12740.

Compounds on the reference map, across all species:
Pyruvate; Acetyl-CoA; L-Glutamate; 2-Oxoglutarate; Succinate; Succinyl-CoA; Fumarate; Methanol; Butanoyl-CoA; Acetoacetate; Acetone; Succinate semialdehyde; Butanoic acid; Acetoacetyl-CoA; 4-Aminobutanoate; (S)-3-Hydroxy-3-methylglutaryl-CoA; (R)-Malate; Diacetyl; (R)-Acetoin; Crotonoyl-CoA; 4-Hydroxybutanoic acid; (R)-3-Hydroxybutanoate; (S)-3-Hydroxybutanoyl-CoA; Maleic acid; Butanal; (S)-Acetoin; Propan-2-ol; Vinylacetyl-CoA; Glutaconyl-1-CoA; Butanoylphosphate; 2-Hydroxyglutarate; (R,R)-Butane-2,3-diol; (S,S)-Butane-2,3-diol; 2-Hydroxyglutaryl-CoA; (R)-3-Hydroxybutanoyl-CoA; (R)-3-((R)-3-Hydroxybutanoyloxy)butanoate; (S)-2-Acetolactate; 1-Butanol; Poly-beta-hydroxybutyrate; 3-Butynoate; 3-Butyn-1-al; 3-Butyn-1-ol; 4-Hydroxybutyryl-CoA; Methyl acetate; meso-2,3-Butanediol; Propane; Butane

Related pathways:
  Glycolysis / Gluconeogenesis; Citrate cycle (TCA cycle); Alanine, aspartate and glutamate metabolism; Arginine and proline metabolism; Pyruvate metabolism; Vitamin B6 metabolism
